Organism: Oryza meyeriana var. granulata. Proteins placed by automatic annotation (unreviewed entries).

Other members. Genes: E2562_000983 (A0A6G1CYH8), E2562_001128 (A0A6G1EDS6)

Pathway: dimethylallyl diphosphate biosynthesis (isoprenoid biosynthesis) in Oryza meyeriana var. granulata.
